# Amino acid metabolism > biosynthesis > aspartate family > asparagine > asparagine aminotransaminase

Organism: Populus trichocarpa
Source: MapMan bin assignment (PLAZA 5.0)

Genes assigned to this bin (2):
- LOC7467398 (serine--glyoxylate aminotransferase)
- LOC7467988 (serine--glyoxylate aminotransferase)

Identifier: 4.1.2.1.3
Parent bin: Amino acid metabolism > biosynthesis > aspartate family > asparagine
